MYH8
Organism: Homo sapiens

Predicted complexes listed under this subunit:
MYH8, BICD1 [hu.MAP]
MYH8, MYH13 [hu.MAP3]